# DNA replication - Sulfurospirillum multivorans
KEGG pathway smul03030
Organism: Sulfurospirillum multivorans (Prokaryotes > Bacteria > Campylobacterota > Sulfurospirillum)
Projected from a reference pathway through KEGG orthologs, so not all of it need apply to this organism.
Class: Genetic Information Processing > Replication and repair

A complex network of interacting proteins and enzymes is required for DNA replication. Generally, DNA replication follows a multistep enzymatic pathway. At the DNA replication fork, a DNA helicase (DnaB or MCM complex) precedes the DNA synthetic machinery and unwinds the duplex parental DNA in cooperation with the SSB or RPA. On the leading strand, replication occurs continuously in a 5 to 3 direction, whereas on the lagging strand, DNA replication occurs discontinuously by synthesis and joining of short Okazaki fragments. In prokaryotes, the leading strand replication apparatus consists of a DNA polymerase (pol III core), a sliding clamp (beta), and a clamp loader (gamma delta complex). The DNA primase (DnaG) is needed to form RNA primers. Normally, during replication of the lagging-strand DNA template, an RNA primer is removed either by an RNase H or by the 5 to 3 exonuclease activity of DNA pol I, and the DNA ligase joins the Okazaki fragments. In eukaryotes, three DNA polymerases (alpha, delta, and epsilon) have been identified. DNA primase forms a permanent complex with DNA polymerase alpha. PCNA and RFC function as a clamp and a clamp loader. FEN 1 and RNase H1 remove the RNA from the Okazaki fragments and DNA ligase I joins the DNA.

Genes
- ligA1 (SMUL_1953): DNA ligase [NAD(+)] [K01972; EC 6.5.1.2]
- SMUL_2232: putative endonuclease/helicase [K02314; EC 5.6.2.3]
- SMUL_2723: DNA primase [K02316; EC 2.7.7.101]
- dnaE (SMUL_0833): DNA polymerase III alpha subunit [K02337; EC 2.7.7.7]
- dnaN (SMUL_0002): DNA polymerase III beta subunit [K02338; EC 2.7.7.7]
- SMUL_1100: DNA polymerase III subunit delta [K02340; EC 2.7.7.7]
- holB (SMUL_1957): DNA polymerase III subunit delta' [K02341; EC 2.7.7.7]
- SMUL_1040: DNA polymerase III epsilon subunit [K02342; EC 2.7.7.7]
- SMUL_2243: DNA polymerase III subunit epsilon family exonuclease [K02342; EC 2.7.7.7]
- SMUL_0598: DNA polymerase III subunits gamma and tau [K02343; EC 2.7.7.7]
- SMUL_1098: single-stranded DNA-binding protein [K03111]
- SMUL_1832: single-stranded DNA-binding protein [K03111]
- rnhB (SMUL_2721): ribonuclease H [K03469; EC 3.1.26.4]
- rnhA (SMUL_2707): ribonuclease H [K03470; EC 3.1.26.4]
